RNA polymerase - Clostridium bornimense
KEGG pathway clt03020
Organism: Clostridium bornimense (Prokaryotes > Bacteria > Clostridia > Clostridium)
Projected from a reference pathway through KEGG orthologs, so not all of it need apply to this organism.
Class: Genetic Information Processing > Transcription

## Genes
rpoB (CM240_2460): DNA-directed RNA polymerase subunit beta [K03043; EC 2.7.7.6]
rpoC (CM240_2459): DNA-directed RNA polymerase subunit beta' [K03046; EC 2.7.7.6]
rpoA (CM240_2423): DNA-directed RNA polymerase subunit alpha [K03040; EC 2.7.7.6]
CM240_1924: hypothetical protein [K03060; EC 2.7.7.6]
